# Oxidative phosphorylation - Aricia agestis (brown argus)
KEGG pathway aage00190
Organism: Aricia agestis (brown argus) (Eukaryotes > Animals > Insects > Lepidoptera)
Projected from a reference pathway through KEGG orthologs, so not all of it need apply to this organism.
Class: Metabolism > Energy metabolism

## Reactions
Succinate + Quinone => Fumarate + Hydroquinone. Quinone + Succinate <=> Hydroquinone + Fumarate (R02164, EC 1.3.5.1). Catalysed by succinate dehydrogenase (ubiquinone) flavoprotein subunit: 121738940, SdhA (121735184); succinate dehydrogenase (ubiquinone) iron-sulfur subunit: 121726071, 121737680; succinate dehydrogenase (ubiquinone) cytochrome b560 subunit: 121733532, 121738941; succinate dehydrogenase (ubiquinone) membrane anchor subunit: SdhD (121726557).
Ubiquinone + NADH + H+ => Ubiquinol + NAD+. Ubiquinone + NADH + H+ + 4 H+ <=> Ubiquinol + NAD+ + 4 H+ (R11945, EC 7.1.1.2). Catalysed by NADH dehydrogenase (ubiquinone) Fe-S protein 1: ND-75 (121735176), 121732788; NADH dehydrogenase (ubiquinone) Fe-S protein 2: 121739862, ND-49 (121727336); NADH dehydrogenase (ubiquinone) Fe-S protein 3: 121730440, ND-30 (121737259); NADH dehydrogenase (ubiquinone) Fe-S protein 7: 121733228, 121726660; NADH dehydrogenase (ubiquinone) Fe-S protein 8: Ndufs8 (121732264), 121738414; NADH dehydrogenase (ubiquinone) flavoprotein 1: ND-51 (121733103); NADH dehydrogenase (ubiquinone) flavoprotein 2: ND-24 (121738483).
Ubiquinone + Succinate <=> Ubiquinol + Fumarate (R13223, EC 1.3.5.1). Catalysed by succinate dehydrogenase (ubiquinone) flavoprotein subunit: 121738940, SdhA; succinate dehydrogenase (ubiquinone) iron-sulfur subunit: 121726071, 121737680.

## Other genes on the map
ND-18 (121737009): NADH dehydrogenase [ubiquinone] iron-sulfur protein 4, mitochondrial [K03937]
ND-15 (121737233): NADH dehydrogenase [ubiquinone] iron-sulfur protein 5 [K03938]
ND-13A (121731819): NADH dehydrogenase [ubiquinone] iron-sulfur protein 6, mitochondrial [K03939]
ND-B8 (121729692): NADH dehydrogenase [ubiquinone] 1 alpha subcomplex subunit 2 [K03946]
ND-MLRQ (121740508): cytochrome c oxidase subunit NDUFA4 [K03948]
ND-13B (121730099): NADH dehydrogenase [ubiquinone] 1 alpha subcomplex subunit 5 [K03949]
ND-B14 (121732961): NADH dehydrogenase [ubiquinone] 1 alpha subcomplex subunit 6 [K03950]
121732962: NADH dehydrogenase [ubiquinone] 1 alpha subcomplex subunit 6-like [K03950]
121734257: uncharacterized protein LOC121734257 [K03951]
ND-B14.5A (121728373): NADH dehydrogenase [ubiquinone] 1 alpha subcomplex subunit 7 [K03951]
121726267: NADH dehydrogenase [ubiquinone] 1 alpha subcomplex subunit 8-like [K03952]
ND-19 (121737699): NADH dehydrogenase [ubiquinone] 1 alpha subcomplex subunit 8 [K03952]
ND-39 (121728619): NADH dehydrogenase [ubiquinone] 1 alpha subcomplex subunit 9, mitochondrial [K03953]
ND-42 (121726279): NADH dehydrogenase [ubiquinone] 1 alpha subcomplex subunit 10, mitochondrial [K03954]
ND-ACP (121732895): acyl carrier protein, mitochondrial isoform X1 [K03955]
121737072: NADH dehydrogenase [ubiquinone] 1 alpha subcomplex subunit 11-like [K03956]
ND-B14.7 (121737277): uncharacterized protein LOC121737277 [K03956]
121739356: probable NADH dehydrogenase [ubiquinone] 1 alpha subcomplex subunit 12 [K11352]
ND-B17.2 (121739657): probable NADH dehydrogenase [ubiquinone] 1 alpha subcomplex subunit 12 [K11352]
ND-B16.6 (121734287): NADH dehydrogenase [ubiquinone] 1 alpha subcomplex subunit 13 [K11353]
ND-MNLL (121738845): uncharacterized protein LOC121738845 [K03957]
121727516: NADH dehydrogenase [ubiquinone] 1 beta subcomplex subunit 2, mitochondrial-like [K03958]
ND-B12 (121728737): NADH dehydrogenase [ubiquinone] 1 beta subcomplex subunit 3 [K03959]
ND-SGDH (121735504): NADH dehydrogenase [ubiquinone] 1 beta subcomplex subunit 5, mitochondrial [K03961]
ND-B17 (121730097): NADH dehydrogenase [ubiquinone] 1 beta subcomplex subunit 6 [K03962]
ND-B18 (121730829): NADH dehydrogenase [ubiquinone] 1 beta subcomplex subunit 7 [K03963]
ND-ASHI (121729555): NADH dehydrogenase [ubiquinone] 1 beta subcomplex subunit 8, mitochondrial [K03964]
ND-B22 (121733832): NADH dehydrogenase [ubiquinone] 1 beta subcomplex subunit 9 [K03965]
ND-PDSW (121732328): NADH dehydrogenase [ubiquinone] 1 beta subcomplex subunit 10 [K03966]
NP15.6 (121731686): NADH dehydrogenase [ubiquinone] 1 beta subcomplex subunit 11, mitochondrial [K11351]
ND-B14.5B (121739118): NADH dehydrogenase [ubiquinone] 1 subunit C2 [K03968]
RFeSP (121733488): cytochrome b-c1 complex subunit Rieske, mitochondrial [K00411; EC 7.1.1.8]
121738526: cytochrome b-c1 complex subunit Rieske, mitochondrial-like [K00411; EC 7.1.1.8]
Cyt-c1 (121738979): cytochrome c1, heme protein, mitochondrial [K00413]
UQCR-C2 (121739028): cytochrome b-c1 complex subunit 2, mitochondrial [K00415]
121728335: cytochrome b-c1 complex subunit 6, mitochondrial-like [K00416]
121737819: uncharacterized protein LOC121737819 [K00416]
Uccr (121730496): cytochrome b-c1 complex subunit 7-like [K00417]
UQCR-Q (121728773): cytochrome b-c1 complex subunit 8-like [K00418]
121728835: uncharacterized protein LOC121728835 [K00418]
ox (121728466): cytochrome b-c1 complex subunit 9 [K00419]
Uqcr11 (121726796): cytochrome b-c1 complex subunit 10-like [K00420]
Cox10 (121731772): protoheme IX farnesyltransferase, mitochondrial [K02257; EC 2.5.1.141]
121728302: cytochrome c oxidase subunit 4 isoform 1, mitochondrial-like [K02263]
COX5A (121730187): cytochrome c oxidase subunit 5A, mitochondrial [K02264]
121730240: cytochrome c oxidase subunit 5B, mitochondrial-like [K02265]
121735931: cytochrome c oxidase subunit 5B, mitochondrial-like [K02265]
levy (121733043): cytochrome c oxidase subunit 6A, mitochondrial [K02266]
121729974: cytochrome c oxidase subunit 6A1, mitochondrial-like [K02266]
COX6B (121738921): cytochrome c oxidase subunit 6B1 isoform X1 [K02267]
cype (121730256): cytochrome c oxidase subunit 6C-like [K02268]
121736381: uncharacterized protein LOC121736381 [K02270]
121739856: cytochrome c oxidase subunit 7C, mitochondrial-like [K02272]
Cox11 (121739450): cytochrome c oxidase assembly protein COX11, mitochondrial [K02258]
121733653: cytochrome c oxidase assembly protein COX15 homolog [K02259; EC 1.17.99.9]
121735550: cytochrome c [K08738]
blw (121737050): ATP synthase subunit alpha, mitochondrial [K02132]
Atpsyn-beta (121727500): ATP synthase subunit beta, mitochondrial-like [K02133; EC 7.1.2.2]
121727501: ATP synthase subunit beta, mitochondrial [K02133; EC 7.1.2.2]
121727576: ATP synthase subunit gamma, mitochondrial-like [K02136]
121737899: ATP synthase subunit gamma, mitochondrial-like [K02136]
ATPsyndelta (121739808): ATP synthase subunit delta, mitochondrial [K02134]
sun (121731422): protein stunted-like isoform X1 [K02135]
ATPsynO (121733877): ATP synthase subunit O, mitochondrial [K02137]
ATPsynB (121736132): ATP synthase subunit b, mitochondrial [K02127]
121738379: ATP synthase subunit b, mitochondrial-like [K02127]
ATPsynC (121725424): ATP synthase lipid-binding protein, mitochondrial [K02128]
ATPsynD (121739179): ATP synthase subunit d, mitochondrial-like [K02138]
121726632: ATP synthase subunit d, mitochondrial-like isoform X1 [K02138]
ATPsynE (121725762): ATP synthase subunit e, mitochondrial [K02129]
ATPsynF (121732333): putative ATP synthase subunit f, mitochondrial [K02130]
121729321: ATP synthase subunit g, mitochondrial-like [K02140]
ATPsynG (121730353): ATP synthase subunit g, mitochondrial [K02140]
ATPsynCF6 (121726234): ATP synthase-coupling factor 6, mitochondrial [K02131]
121734817: V-type proton ATPase catalytic subunit A [K02145; EC 7.1.2.2]
Vha55 (121737600): V-type proton ATPase subunit B [K02147]
Vha44 (121727575): V-type proton ATPase subunit C isoform X1 [K02148]
121734227: V-type proton ATPase subunit D-like [K02149]
121735084: V-type proton ATPase subunit D [K02149]
Vha26 (121736172): V-type proton ATPase subunit E [K02150]
Vha14-1 (121727152): V-type proton ATPase subunit F [K02151]
Vha13 (121728333): V-type proton ATPase subunit G [K02152]
VhaSFD (121735713): V-type proton ATPase subunit H isoform X1 [K02144]
121726778: V-type proton ATPase 116 kDa subunit a1-like isoform X1 [K02154]
Vha100-2 (121726834): V-type proton ATPase 116 kDa subunit a1 isoform X1 [K02154]
Vha100-1 (121726889): V-type proton ATPase 116 kDa subunit a1 isoform X1 [K02154]
121738837: V-type proton ATPase 116 kDa subunit a-like isoform X1 [K02154]
VATPc (121728659): V-type proton ATPase 16 kDa proteolipid subunit [K02155]
VhaPPA1-1 (121731085): V-type proton ATPase 21 kDa proteolipid subunit [K03661]
VhaAC39-1 (121725345): V-type proton ATPase subunit d [K02146]
121740539: V-type proton ATPase subunit e 2-like [K02153]
121732579: uncharacterized protein LOC121732579 [K02153]
VhaAC45 (121740191): V-type proton ATPase subunit S1 [K03662]
121725277: uncharacterized protein LOC121725277 [K03662]
Nurf-38 (121726795): inorganic pyrophosphatase [K11726; EC 3.6.1.1]

## Modules complete in this genome
NADH dehydrogenase (ubiquinone) Fe-S protein/flavoprotein complex, mitochondria (M00143)
Succinate dehydrogenase (ubiquinone) (M00148)
V-type ATPase, eukaryotes (M00160)
